Organism: Chenopodium quinoa
Source: MapMan bin assignment (PLAZA 5.0)

Genes assigned to this bin (2):
- LOC110715749 (mediator of RNA polymerase II transcription subunit 4-like)
- LOC110721881 (mediator of RNA polymerase II transcription subunit 4-like)

MapMan bin: RNA biosynthesis > RNA polymerase II-dependent transcription > transcription co-activation > MEDIATOR complex > middle module > component MED4
Identifier: 15.3.4.4.2.1
Parent bin: RNA biosynthesis > RNA polymerase II-dependent transcription > transcription co-activation > MEDIATOR complex > middle module
